Organism: Trifolium pratense
Source: MapMan bin assignment (PLAZA 5.0)

Genes assigned to this bin (5):
TPR.G7976, TPR.G27837, TPR.G38520, TPR.G3197, TPR.G6736

MapMan bin: Protein translocation > chloroplast > outer envelope TOC translocation system > receptor GTPase (Toc90/120/132/159)
Identifier: 23.1.2.2
Parent bin: Protein translocation > chloroplast > outer envelope TOC translocation system
